# Exopolysaccharide biosynthesis - Herbaspirillum hiltneri
KEGG pathway hht00543
Organism: Herbaspirillum hiltneri (Prokaryotes > Bacteria > Betaproteobacteria > Herbaspirillum)
Projected from a reference pathway through KEGG orthologs, so not all of it need apply to this organism.
Class: Metabolism > Glycan biosynthesis and metabolism

Extracellular polysaccharides or exopolysaccharides (EPS) are diverse macromolecules synthesized by microorganisms and secreted into the surrounding environment. Major parts of biofilms for bacterial communities are formed by exopolysaccharides, such as colonic acid, alginate, Psl polysaccharide, poly-N-acetyl-glucosamine and vibrio polysaccharide. Other examples of EPSs include amylovoran and stewartan in plant-pathogenic bacteria, as well as industrially used xanthan.

Genes:
F506_11030: serine acetyltransferase [K00640; EC 2.3.1.30]
